Creatine biosynthesis in Oncorhynchus kisutch

Class: Amine and polyamine biosynthesis. Proteins placed by automatic annotation (unreviewed entries).

Sub-pathway: creatine from L-arginine and glycine
Step 1 of 2: glycine amidinotransferase (EC 2.1.4.1). Genes: GATM (A0A8C7IWC4)
  L-arginine + glycine = guanidinoacetate + L-ornithine [RHEA:13201]
Step 2 of 2: guanidinoacetate N-methyltransferase (EC 2.1.1.2). Genes: GAMT (A0A8C7FEN3)
  guanidinoacetate + S-adenosyl-L-methionine = creatine + S-adenosyl-L-homocysteine + H(+) [RHEA:10656]
